L-homocysteine biosynthesis in Chitinophaga agrisoli

Class: Amino-acid biosynthesis. Proteins placed by automatic annotation (unreviewed entries).

Sub-pathway: L-homocysteine from S-adenosyl-L-homocysteine
Step 1 of 1: adenosylhomocysteinase (EC 3.13.2.1). Genes: ahcY (F0L74_19200, A0A5B2VSI6)
  S-adenosyl-L-homocysteine + H2O = L-homocysteine + adenosine [RHEA:21708]
